Chorismate biosynthesis in Dubosiella newyorkensis

Class: Metabolic intermediate biosynthesis. Proteins placed by automatic annotation (unreviewed entries).

Sub-pathway: chorismate from D-erythrose 4-phosphate and phosphoenolpyruvate
Step 1 of 7: 3-deoxy-7-phosphoheptulonate synthase (EC 2.5.1.54). Genes: BO225_02780 (A0A1U7NPC2)
  D-erythrose 4-phosphate + phosphoenolpyruvate + H2O = 7-phospho-2-dehydro-3-deoxy-D-arabino-heptonate + phosphate [RHEA:14717]
Step 3 of 7: 3-dehydroquinate dehydratase (EC 4.2.1.10). Genes: aroD (BO225_06400, A0A1U7NMH2)
  3-dehydroquinate = 3-dehydroshikimate + H2O [RHEA:21096]
Step 4 of 7: shikimate dehydrogenase (NADP(+)) (EC 1.1.1.25); quinate/shikimate dehydrogenase [NAD(P)(+)] (EC 1.1.1.282); quinate/shikimate dehydrogenase (NAD(+)) (EC 1.1.1.24). Genes: aroE (BO225_06410, A0A1U7NMH9)
  shikimate + NADP(+) = 3-dehydroshikimate + NADPH + H(+) [RHEA:17737]
  L-quinate + NAD(+) = 3-dehydroquinate + NADH + H(+) [RHEA:22364]
  shikimate + NAD(+) = 3-dehydroshikimate + NADH + H(+) [RHEA:17741]
Step 5 of 7: shikimate kinase (EC 2.7.1.71). Genes: aroK (BO225_06405, A0A1U7NMH1)
  shikimate + ATP = 3-phosphoshikimate + ADP + H(+) [RHEA:13121]
Step 6 of 7: 3-phosphoshikimate 1-carboxyvinyltransferase (EC 2.5.1.19). Genes: aroA (BO225_02450, A0A1U7NQ15)
  3-phosphoshikimate + phosphoenolpyruvate = 5-O-(1-carboxyvinyl)-3-phosphoshikimate + phosphate [RHEA:21256]
Step 7 of 7: chorismate synthase (EC 4.2.3.5). Genes: aroC (BO225_02455, A0A1U7NQ12)
  5-O-(1-carboxyvinyl)-3-phosphoshikimate = chorismate + phosphate [RHEA:21020]
